A KEGG organism pathway
Organism: Shewanella sedimentimangrovi (Prokaryotes > Bacteria > other Gammaproteobacteria > Shewanella)
The steps and any description are KEGG's general ones. This genome's genes are matched to them by orthology.
Only part of this genome's gene assignments is listed here.

[Reaction sequence 1 (genes listed for only part of it)]
1. GTP => Formamidopyrimidine nucleoside triphosphate. GTP + H2O <=> Formamidopyrimidine nucleoside triphosphate (R00428, EC 3.5.4.16). Catalysed by GTP cyclohydrolase IA: folE (JYB85_01625).
2. Formamidopyrimidine nucleoside triphosphate => 2,5-Diaminopyrimidine nucleoside triphosphate. Formamidopyrimidine nucleoside triphosphate + H2O <=> 2,5-Diaminopyrimidine nucleoside triphosphate + Formate (R05046, EC 3.5.4.16). Catalysed by GTP cyclohydrolase IA: folE.
3. 2,5-Diaminopyrimidine nucleoside triphosphate <=> 2,5-Diamino-6-(5'-triphosphoryl-3',4'-trihydroxy-2'-oxopentyl)-amino-4-oxopyrimidine (R05048, EC 3.5.4.16). Catalysed by GTP cyclohydrolase IA: folE.
4. 2,5-Diamino-6-(5'-triphosphoryl-3',4'-trihydroxy-2'-oxopentyl)-amino-4-oxopyrimidine => 7,8-Dihydroneopterin 3'-triphosphate. 7,8-Dihydroneopterin 3'-triphosphate + H2O <=> 2,5-Diamino-6-(5'-triphosphoryl-3',4'-trihydroxy-2'-oxopentyl)-amino-4-oxopyrimidine (R04639, EC 3.5.4.16). Catalysed by GTP cyclohydrolase IA: folE.
5. 7,8-Dihydroneopterin 3'-triphosphate => Dihydroneopterin phosphate. Reaction R04638.
6. Dihydroneopterin phosphate => 7,8-Dihydroneopterin. Reaction R04621.
- Alternative to steps 5-6: 7,8-Dihydroneopterin 3'-triphosphate => 7,8-Dihydroneopterin. 7,8-Dihydroneopterin 3'-triphosphate + 3 H2O <=> 7,8-Dihydroneopterin + 3 Orthophosphate (R04620, EC 3.1.3.1). Catalysed by alkaline phosphatase: JYB85_02565, JYB85_03005; alkaline phosphatase D: JYB85_15155.
7. 7,8-Dihydroneopterin => 6-(Hydroxymethyl)-7,8-dihydropterin. 7,8-Dihydroneopterin <=> Glycolaldehyde + 6-(Hydroxymethyl)-7,8-dihydropterin (R03504, EC 4.1.2.25). Catalysed by 7,8-dihydroneopterin aldolase/epimerase/oxygenase: folB (JYB85_03945).
8. 6-(Hydroxymethyl)-7,8-dihydropterin => 6-Hydroxymethyl-7,8-dihydropterin diphosphate. ATP + 6-(Hydroxymethyl)-7,8-dihydropterin <=> AMP + 6-Hydroxymethyl-7,8-dihydropterin diphosphate (R03503, EC 2.7.6.3). Catalysed by 2-amino-4-hydroxy-6-hydroxymethyldihydropteridine diphosphokinase: folK (JYB85_03950), folK (JYB85_14615).
9. From the product of step 7: 6-(Hydroxymethyl)-7,8-dihydropterin => Dihydropteroate. 6-(Hydroxymethyl)-7,8-dihydropterin + 4-Aminobenzoate <=> Dihydropteroate + H2O (R03066, EC 2.5.1.15). Catalysed by dihydropteroate synthase: folP (JYB85_04560).
10. From the product of step 8: 6-Hydroxymethyl-7,8-dihydropterin diphosphate => Dihydropteroate. 6-Hydroxymethyl-7,8-dihydropterin diphosphate + 4-Aminobenzoate <=> Diphosphate + Dihydropteroate (R03067, EC 2.5.1.15). Catalysed by dihydropteroate synthase: folP.
11. Dihydropteroate => Dihydrofolate. ATP + Dihydropteroate + L-Glutamate <=> ADP + Orthophosphate + Dihydrofolate (R02237, EC 6.3.2.12, 6.3.2.17). Catalysed by dihydrofolate synthase / folylpolyglutamate synthase: folC (JYB85_11295).
12. Dihydrofolate <=> Tetrahydrofolate. Tetrahydrofolate + NAD+ <=> Dihydrofolate + NADH + H+ (R00936, EC 1.5.1.3). Catalysed by dihydrofolate reductase: folA (JYB85_03395). Alternatively: Tetrahydrofolate + NADP+ <=> Dihydrofolate + NADPH + H+ (R00939, EC 1.5.1.3). Catalysed by dihydrofolate reductase: folA.

[Reaction sequence 2]
1. GTP => (8S)-3',8-Cyclo-7,8-dihydroguanosine 5'-triphosphate. GTP + S-Adenosyl-L-methionine + Reduced acceptor <=> (8S)-3',8-Cyclo-7,8-dihydroguanosine 5'-triphosphate + 5'-Deoxyadenosine + L-Methionine + Acceptor (R09394, EC 4.1.99.22). Catalysed by GTP 3',8-cyclase: moaA (JYB85_18335).
2. (8S)-3',8-Cyclo-7,8-dihydroguanosine 5'-triphosphate => Precursor Z. (8S)-3',8-Cyclo-7,8-dihydroguanosine 5'-triphosphate + H2O <=> Precursor Z + Diphosphate (R11372, EC 4.6.1.17). Catalysed by cyclic pyranopterin monophosphate synthase: moaC (JYB85_18340).
3. Precursor Z => Molybdopterin. Precursor Z + 2 Thiocarboxy-[sulfur-carrier protein] <=> Molybdopterin + 2 Sulfur-carrier protein (R09395, EC 2.8.1.12). Catalysed by molybdopterin synthase catalytic subunit: moaE (JYB85_18350).
4. Molybdopterin => Adenylated molybdopterin. ATP + Molybdopterin <=> Diphosphate + Adenylated molybdopterin (R09726, EC 2.7.7.75). Catalysed by molybdopterin adenylyltransferase: mog (JYB85_00295).
5. Adenylated molybdopterin => Molybdoenzyme molybdenum cofactor. Adenylated molybdopterin + Molybdate <=> Molybdoenzyme molybdenum cofactor + AMP + H2O (R09735, EC 2.10.1.1). Catalysed by molybdopterin molybdotransferase: moeA (JYB85_00640).

[Reaction sequence 3 (genes listed for only part of it)]
1. GTP => Formamidopyrimidine nucleoside triphosphate. Reaction R00428 (folE), as in step 1 of reaction sequence 1.
2. Formamidopyrimidine nucleoside triphosphate => 2,5-Diaminopyrimidine nucleoside triphosphate. Reaction R05046 (folE), as in step 2 of reaction sequence 1.
3. 2,5-Diaminopyrimidine nucleoside triphosphate => 2,5-Diamino-6-(5'-triphosphoryl-3',4'-trihydroxy-2'-oxopentyl)-amino-4-oxopyrimidine. Reaction R05048 (folE), as in step 3 of reaction sequence 1.
4. 2,5-Diamino-6-(5'-triphosphoryl-3',4'-trihydroxy-2'-oxopentyl)-amino-4-oxopyrimidine => 7,8-Dihydroneopterin 3'-triphosphate. Reaction R04639 (folE), as in step 4 of reaction sequence 1.
5. 7,8-Dihydroneopterin 3'-triphosphate => 6-Carboxy-5,6,7,8-tetrahydropterin. Reaction R09959.
6. 6-Carboxy-5,6,7,8-tetrahydropterin => 7-Carboxy-7-carbaguanine. 6-Carboxy-5,6,7,8-tetrahydropterin <=> 7-Carboxy-7-carbaguanine + Ammonia (R10002, EC 4.3.99.3). Catalysed by 7-carboxy-7-deazaguanine synthase: queE (JYB85_08695).
7. 7-Carboxy-7-carbaguanine => 7-Cyano-7-carbaguanine. 2 ATP + Ammonia + 7-Carboxy-7-carbaguanine <=> 2 AMP + 2 Diphosphate + 7-Cyano-7-carbaguanine (R09978, EC 6.3.4.20). Catalysed by 7-cyano-7-deazaguanine synthase: queC (JYB85_08690).
8. 7-Cyano-7-carbaguanine => 7-Aminomethyl-7-carbaguanine. 7-Aminomethyl-7-carbaguanine + 2 NADP+ <=> 7-Cyano-7-carbaguanine + 2 NADPH + 2 H+ (R07605, EC 1.7.1.13). Catalysed by 7-cyano-7-deazaguanine reductase: queF (JYB85_05505).

[Further reactions]
- GTP => 2,5-Diamino-6-(5-phospho-D-ribosylamino)pyrimidin-4(3H)-one. GTP + 4 H2O <=> Formate + 2,5-Diamino-6-(5-phospho-D-ribosylamino)pyrimidin-4(3H)-one + 2 Orthophosphate (R00425, EC 3.5.4.25). Catalysed by GTP cyclohydrolase II: ribA (JYB85_06825); 3,4-dihydroxy 2-butanone 4-phosphate synthase / GTP cyclohydrolase II: ribB (JYB85_04855).
- 7,8-Dihydroneopterin 3'-triphosphate <=> 7,8-Dihydromonapterin 3'-triphosphate (R11082, EC 5.1.99.7). Catalysed by D-erythro-7,8-dihydroneopterin triphosphate epimerase: folX (JYB85_11115).
- 7,8-Dihydroneopterin => 7,8-Dihydroxanthopterin. 7,8-Dihydroneopterin + Oxygen <=> 7,8-Dihydroxanthopterin + Formate + Glycolaldehyde (R11037, EC 1.13.11.81). Catalysed by 7,8-dihydroneopterin aldolase/epimerase/oxygenase: folB.
- 7,8-Dihydroneopterin <=> 7,8-Dihydromonapterin (R11073, EC 5.1.99.8). Catalysed by 7,8-dihydroneopterin aldolase/epimerase/oxygenase: folB.
- Dihydrofolate <=> Folate. Dihydrofolate + NAD+ <=> Folate + NADH + H+ (R02235, EC 1.5.1.3). Catalysed by dihydrofolate reductase: folA.
- Folate => Tetrahydrofolate. Tetrahydrofolate + 2 NAD+ <=> Folate + 2 NADH + 2 H+ (R00937, EC 1.5.1.3). Catalysed by dihydrofolate reductase: folA.
- Tetrahydrofolate <=> THF-L-glutamate. ATP + Tetrahydrofolate + L-Glutamate <=> ADP + Orthophosphate + THF-L-glutamate (R00942, EC 6.3.2.17). Catalysed by dihydrofolate synthase / folylpolyglutamate synthase: folC.
- Folate => Tetrahydrofolate. Tetrahydrofolate + 2 NADP+ <=> Folate + 2 NADPH + 2 H+ (R00940, EC 1.5.1.3). Catalysed by dihydrofolate reductase: folA.
- Dihydrofolate <=> Folate. Dihydrofolate + NADP+ <=> Folate + NADPH + H+ (R02236, EC 1.5.1.3). Catalysed by dihydrofolate reductase: folA.
- Tetrahydrobiopterin => 4a-Hydroxytetrahydrobiopterin. L-Phenylalanine + Tetrahydrobiopterin + Oxygen <=> L-Tyrosine + 4a-Hydroxytetrahydrobiopterin (R07211, EC 1.14.16.1). Catalysed by phenylalanine-4-hydroxylase: JYB85_11725.
- 7,8-Dihydrobiopterin => Tetrahydrobiopterin. Tetrahydrobiopterin + NADP+ <=> 7,8-Dihydrobiopterin + NADPH + H+ (R11765, EC 1.5.1.3). Catalysed by dihydrofolate reductase: folA.
- Molybdoenzyme molybdenum cofactor => Guanylyl molybdenum cofactor. Molybdoenzyme molybdenum cofactor + GTP <=> Guanylyl molybdenum cofactor + Diphosphate (R11581, EC 2.7.7.77). Catalysed by molybdenum cofactor guanylyltransferase: mobA (JYB85_00605).
- Chorismate => 4-Amino-4-deoxychorismate. Chorismate + L-Glutamine <=> 4-Amino-4-deoxychorismate + L-Glutamate (R01716, EC 2.6.1.85). Catalysed by para-aminobenzoate synthetase component I: pabB (JYB85_09455).
- 4-Amino-4-deoxychorismate => 4-Aminobenzoate. 4-Amino-4-deoxychorismate <=> 4-Aminobenzoate + Pyruvate (R05553, EC 4.1.3.38). Catalysed by 4-amino-4-deoxychorismate lyase: pabC (JYB85_10130).
- THF-polyglutamate <=> THF-polyglutamate. ATP + THF-polyglutamate(n) + L-Glutamate <=> ADP + Orthophosphate + THF-polyglutamate(n+1) (R04241, EC 6.3.2.17). Catalysed by dihydrofolate synthase / folylpolyglutamate synthase: folC.

The pathway described above: Folate biosynthesis - Shewanella sedimentimangrovi
KEGG pathway ssem00790
Class: Metabolism > Metabolism of cofactors and vitamins

[Modules complete in this genome]
- Tetrahydrofolate biosynthesis, GTP => THF (M00126)
- Molybdenum cofactor biosynthesis, GTP => molybdenum cofactor (M00880)
